EMBL GEMs Oenococcus kitaharae DSM 17330: genome-scale metabolic model of Oenococcus kitaharae DSM 17330
Built automatically with CarveMe from the RefSeq genome (Machado et al. 2018, PMID 30192979).

The model has 1141 reactions, 861 metabolites and 414 genes. Metabolites by compartment: cytosol 583, extracellular space 154, periplasm 124.
The model file names no subsystems; reactions are grouped by the subsystem or pathway that their identifiers have in BiGG, VMH, KEGG or MetaCyc, so a group may be only a fragment of its pathway.

Subsystems (reactions, genes):
- Exchange and demand reactions: 153, 0
- Glycerophospholipid metabolism: 106, 10
- Cell Envelope Biosynthesis: 97, 31
- Transport: 80, 66
- Nucleotide Salvage Pathway: 74, 33
- Transport, Inner Membrane: 70, 28
- Alternate Carbon Metabolism: 56, 37
- Cofactor and Prosthetic Group Biosynthesis: 49, 29
- Transport, Outer Membrane Porin: 39, 1
- Transport, extracellular: 31, 13
- Purine and Pyrimidine Biosynthesis: 22, 21
- Methionine Metabolism: 21, 9
- Inorganic Ion Transport and Metabolism: 21, 8
- Glycolysis / Gluconeogenesis: 18, 20
- Arginine and proline metabolism: 17, 13
- Amino acids and related molecules: 16, 12
- Reactions with no subsystem: 13, 7
- Threonine and Lysine Metabolism: 12, 12
- Oxidative Phosphorylation: 12, 12
- Carbohydrates and related molecules: 10, 8
- Histidine metabolism: 10, 11
- Nucleotides and nucleic acids: 9, 7
- Pyruvate metabolism: 9, 8
- Cysteine Metabolism: 9, 7
- Folate Metabolism: 9, 5
- Glycine and Serine Metabolism: 9, 7
- Membrane Metabolism: 9, 0
- Pentose phosphate pathway: 9, 7
- Transport, Outer Membrane: 8, 1
- Membrane Lipid Metabolism: 8, 10
- Valine, leucine, and isoleucine metabolism: 7, 2
- Sterol Biosynthesis: 6, 2
- Butanoate metabolism: 5, 2
- Citric Acid Cycle: 5, 2
- Alanine and Aspartate Metabolism: 5, 4
- Tyrosine, Tryptophan, and Phenylalanine Metabolism: 5, 4
- Tyrosine metabolism: 4, 0
- Methylglyoxal Metabolism: 4, 3
- Lipopolysaccharide Biosynthesis / Recycling: 4, 0
- Murein Recycling: 3, 1
- Starch and sucrose metabolism: 3, 4
- Valine, leucine and isoleucine degradation: 3, 1
- Fatty Acid Metabolism: 3, 0
- Murein Biosynthesis: 3, 3
- Sulfur metabolism: 3, 0
- Nucleotide Metabolism: 2, 2
- TCA cycle: 2, 1
- Aromatic Compound degradation: 2, 0
- Glycine, serine and threonine metabolism: 2, 0
- Aromatic Compounds Degradation, Toluene Pathway: 2, 1
- Membrane bioenergetics: 2, 4
- Polyprenyl Metabolism: 2, 1
- Fatty acid activation: 2, 1
- Galactose metabolism: 2, 2
- Glyoxylate Metabolism: 2, 1
- Glyoxylate and dicarboxylate metabolism: 2, 1
- Central Metabolism: 2, 3
- Pyrimidine metabolism: 2, 1
- Mannitol Metabolism: 2, 1
- Biomass and maintenance functions: 2, 3
- Anaplerotic Reactions: 2, 2
- Pentose and glucuronate interconversions: 2, 1
- Glycine, serine, alanine, and threonine metabolism: 2, 1
- Aromatic Compounds Degradation, B Ketoadipate pathway: 1, 0
- Benzoate degradation: 1, 1
- Carbohydrate Metabolism: 1, 1
- Lipids: 1, 0
- Nucleotides: 1, 0
- Purine metabolism (De novo): 1, 2
- Glycerolipid metabolism: 1, 1
- ATP-driven transport: 1, 3
- Other Amino Acid Metabolism: 1, 1
- Secondary transporters: 1, 0
- Purine metabolism: 1, 1
- Fatty Acid Degradation: 1, 1
- Fatty acid synthesis: 1, 0
- Fructose and mannose metabolism: 1, 0
- Glycolysis: 1, 0
- One carbon pool by folate: 1, 0
- Glutamate metabolism: 1, 1
- Glutathione metabolism: 1, 1
- Wood Ljungadhl Pathway: 1, 0
- Energy Metabolism: 1, 0
- Nicotinate and nicotinamide metabolism: 1, 1
- NAD Metabolism: 1, 0
- Nitrite metabolism: 1, 1
- Amino Acid Metabolism: 1, 1
- Aromatic Acid Breakdown: 1, 1
- Propanoate metabolism: 1, 0
- Respiration: 1, 1
- Vitamins and Cofactor Biosynthesis: 1, 1
- Starch metabolism: 1, 1
- Raffinose Metabolism: 1, 1
- Alternate Carbon source: 1, 1
- Glycogen and sucrose metabolism: 1, 0
- Oxidoreduction of electron transfer metabolites: 1, 0
- Lipopolysaccharide biosynthesis: 1, 1
- Thiamine metabolism: 1, 0
- Tryptophan metabolism: 1, 2

Biomass reaction Biomass reaction: 0.000215957 10-Formyltetrahydrofolate + 0.497466 L-Alanine + 0.000215957 S-Adenosyl-L-methionine + 0.286451 L-Arginine + 0.233442 L-Asparagine + 0.233442 L-Aspartate + 52.4155 ATP + 0.00504062 Calcium + 0.00504062 Chloride + 0.000557809 Coenzyme A + 9.68419e-05 Co2+ + 0.129292 CTP + 0.000686609 Cu2+ + 0.0886878 L-Cysteine + 0.0253397 DATP + 0.0261638 DCTP + 0.0261638 DGTP + 0.0253397 DTTP + 0.000215957 Flavin adenine dinucleotide oxidized + 0.00650293 Fe2+ + 0.00756142 Fe3+ + 0.254849 L-Glutamine + 0.254849 L-Glutamate + 0.59329 Glycine + 0.208303 GTP + 47.0666 H2O + 0.0917461 L-Histidine + 0.281354 L-Isoleucine + 0.189029 Potassium + 0.436303 L-Leucine + 0.332324 L-Lysine + 0.148832 L-Methionine + 0.00840103 Magnesium + 0.000215957 5,10-Methylenetetrahydrofolate + 0.000669178 Mn2+ + 9.68419e-05 Menaquinol 8 + 0.00177318 Nicotinamide adenine dinucleotide + 0.000432883 Nicotinamide adenine dinucleotide phosphate + 0.179414 L-Phenylalanine + 0.214074 L-Proline + 0.000215957 Pyridoxal 5'-phosphate + 0.000215957 Riboflavin + 0.208977 L-Serine + 0.004201 Sulfate + 0.000215957 5,6,7,8-Tetrahydrofolate + 0.000215957 Thiamine diphosphate + 0.245675 L-Threonine + 0.0550478 L-Tryptophan + 0.133541 L-Tyrosine + 0.0968419 Undecaprenyl-diphospho-N-acetylmuramoyl-(N-acetylglucosamine)-L-ala-D-glu-meso-2,6-diaminopimeloyl-D-ala-D-ala + 0.139553 UTP + 0.409798 L-Valine + 0.000330231 Zinc => 52.2462 ADP + 52.2462 H+ + 52.242 Phosphate + 0.749462 Diphosphate